A KEGG organism pathway
Organism: Pseudoduganella chitinolytica (Prokaryotes > Bacteria > Betaproteobacteria > Pseudoduganella)
Genes are placed on KEGG's reference pathway by orthology. The organism may not use every step.

[Genes]
* PX653_22085: M15 family metallopeptidase [K08641; EC 3.4.13.22]
* PX653_15760: D-alanine--D-alanine ligase [K01921; EC 6.3.2.4]
* alr (PX653_10895): alanine racemase [K01775; EC 5.1.1.1]
* murF (PX653_15790): UDP-N-acetylmuramoyl-tripeptide--D-alanyl-D-alanine ligase [K01929; EC 6.3.2.10]
* mraY (PX653_15785): phospho-N-acetylmuramoyl-pentapeptide-transferase [K01000; EC 2.7.8.13]
* murG (PX653_15770): undecaprenyldiphospho-muramoylpentapeptide beta-N-acetylglucosaminyltransferase [K02563; EC 2.4.1.227]

This pathway is Vancomycin resistance - Pseudoduganella chitinolytica.
KEGG pathway tct01502
Class: Human Diseases > Drug resistance: antimicrobial
